CTP biosynthesis via de novo pathway in Peptoniphilus faecalis

Class: Pyrimidine metabolism. Proteins placed by automatic annotation (unreviewed entries).

Sub-pathway: CTP from UDP
Step 2 of 2: CTP synthase (glutamine hydrolyzing) (EC 6.3.4.2). Genes: pyrG (HKO22_02310, A0A848R5R1)
  UTP + L-glutamine + ATP + H2O = CTP + L-glutamate + ADP + phosphate + 2 H(+) [RHEA:26426]
  L-glutamine + H2O = L-glutamate + NH4(+) [RHEA:15889]
  UTP + NH4(+) + ATP = CTP + ADP + phosphate + 2 H(+) [RHEA:16597]

Not placed at a step:
Other members. Genes: pyrH (HKO22_02395, A0ACD6AZ64)
